Biosynthesis of vancomycin group antibiotics in Delftia sp. (strain Cs1-4)
Subsystem of Path2Models BMID000000141343, a genome-scale metabolic model of Delftia sp. (strain Cs1-4). It holds 1 reaction and 2 genes.
The model assigns no subsystems; reactions are grouped by the KEGG pathway of their KEGG reaction, so a group may be only a fragment of its pathway. Arrows are two-way because the pipeline did not curate directions.

1. dTDPglucose 4,6-hydro-lyase (MNXR5009_i), EC 4.2.1.46
   H2O + dTDP-4-dehydro-6-deoxy-alpha-D-glucose ⇌ dTDP-alpha-D-glucose  (intracellular)
   Genes: DelCs14_5242 or MetaCyc_GH2F_5324_MONOMER
   KEGG R06513